Pathway: Homologous recombination - Lentibacillus amyloliquefaciens
KEGG pathway lao03440
Organism: Lentibacillus amyloliquefaciens (Prokaryotes > Bacteria > Bacilli > Lentibacillus)
Derived from the reference map by orthology, which does not show that the pathway is active here.
Class: Genetic Information Processing > Replication and repair

Homologous recombination (HR) is essential for the accurate repair of DNA double-strand breaks (DSBs), potentially lethal lesions. HR takes place in the late S-G2 phase of the cell cycle and involves the generation of a single-stranded region of DNA, followed by strand invasion, formation of a Holliday junction, DNA synthesis using the intact strand as a template, branch migration and resolution. It is investigated that RecA/Rad51 family proteins play a central role. The breast cancer susceptibility protein Brca2 and the RecQ helicase BLM (Bloom syndrome mutated) are tumor suppressors that maintain genome integrity, at least in part, through HR.

Genes
* AOX59_05910: single-stranded-DNA-specific exonuclease RecJ [K07462; EC 3.1.-.-]
* AOX59_03365: single-stranded DNA-binding protein [K03111]
* AOX59_13820: single-stranded DNA-binding protein [K03111]
* AOX59_13705: DNA replication/repair protein RecF [K03629]
* AOX59_05550: DNA repair protein RecO [K03584]
* AOX59_13355: recombination protein RecR [K06187]
* AOX59_02685: DNA recombination/repair protein RecA [K03553]
* AOX59_06760: DNA polymerase I [K02335; EC 2.7.7.7]
* AOX59_05970: Holliday junction ATP-dependent DNA helicase RuvA [K03550]
* AOX59_05965: ATP-dependent DNA helicase RuvB [K03551; EC 5.6.2.4]
* AOX59_01740: ATP-dependent DNA helicase RecG [K03655; EC 5.6.2.4]
* AOX59_05845: hypothetical protein [K03581; EC 3.1.11.5]
* AOX59_03225: hypothetical protein [K03581; EC 3.1.11.5]
* AOX59_06845: DNA polymerase III subunit alpha [K02337; EC 2.7.7.7]
* polC (AOX59_01930): DNA polymerase III subunit alpha [K03763; EC 2.7.7.7]
* AOX59_13715: DNA polymerase III subunit beta [K02338; EC 2.7.7.7]
* AOX59_13365: DNA polymerase III subunit gamma/tau [K02343; EC 2.7.7.7]
* AOX59_05685: DNA polymerase III subunit delta [K02340; EC 2.7.7.7]
* AOX59_13315: DNA polymerase III subunit delta' [K02341; EC 2.7.7.7]
* AOX59_09420: hypothetical protein [K02342; EC 2.7.7.7]
* AOX59_01665: primosomal protein N' [K04066; EC 5.6.2.4]
